Organism: Alteromonas naphthalenivorans. Proteins placed by automatic annotation (unreviewed entries).

Member: glycerol-3-phosphate dehydrogenase [NAD(P)(+)] (EC 1.1.1.94); glycerol-3-phosphate dehydrogenase (NAD(+)) (EC 1.1.1.8). Genes: gpsA (ambt_16025, F5Z566)
  sn-glycerol 3-phosphate + NAD(+) = dihydroxyacetone phosphate + NADH + H(+) [RHEA:11092]
  sn-glycerol 3-phosphate + NADP(+) = dihydroxyacetone phosphate + NADPH + H(+) [RHEA:11096]

Pathway: glycerophospholipid metabolism (membrane lipid metabolism) in Alteromonas naphthalenivorans.
